A KEGG organism pathway
Organism: Priestia aryabhattai (Prokaryotes > Bacteria > Bacilli > Priestia)
Projected from a reference pathway through KEGG orthologs, so not all of it need apply to this organism.
Only part of this genome's gene assignments is listed here.

Reactions:
* D-Glucarate <=> 5-Dehydro-4-deoxy-D-glucarate. D-Glucarate <=> 5-Dehydro-4-deoxy-D-glucarate + H2O (R02752, EC 4.2.1.40). Catalysed by glucarate dehydratase: gudD (I5S86_04235).
* 5-Dehydro-4-deoxy-D-glucarate <=> 2,5-Dioxopentanoate. 5-Dehydro-4-deoxy-D-glucarate <=> 2,5-Dioxopentanoate + H2O + CO2 (R02279, EC 4.2.1.41). Catalysed by 5-dehydro-4-deoxyglucarate dehydratase: kdgD (I5S86_15540).
* D-Glucarate <=> 2-Dehydro-3-deoxy-D-glucarate. D-Glucarate <=> 2-Dehydro-3-deoxy-D-glucarate + H2O (R08056, EC 4.2.1.40). Catalysed by glucarate dehydratase: gudD.
* D-Galactarate <=> 5-Dehydro-4-deoxy-D-glucarate. D-Galactarate <=> 5-Dehydro-4-deoxy-D-glucarate + H2O (R05608, EC 4.2.1.42). Catalysed by galactarate dehydratase: garD (I5S86_15550).

This pathway is Ascorbate and aldarate metabolism - Priestia aryabhattai.
KEGG pathway parh00053
Class: Metabolism > Carbohydrate metabolism
